Acetoin degradation in Geodermatophilus poikilotrophus

Class: Ketone degradation. Proteins placed by automatic annotation (unreviewed entries).

Other members. Genes: SAMN04488546_1856 (A0A1I0D0Z0)
